One subsystem of Minicystis-rosea (paromita98/RECONSTRUCTION-OF-GENOME-SCALE-METABOLIC-MODEL), a genome-scale metabolic model of Minicystis rosea: 69 reactions and 12 genes.

1. 2,5-dioxopentanoate:NADP+ 5-oxidoreductase, EC 1.2.1.3, 1.1.1.70
   H2O + NADP + 2,5-Dioxopentanoate <=> 2 H+ + 2-Oxoglutarate + NADPH  (cytosol)
   Genes: NZ_CP016211_1_13020387_13018873 or NZ_CP016211_1_14442815_14441388 or NZ_CP016211_1_15517313_15515907 or NZ_CP016211_1_2847230_2848525 or NZ_CP016211_1_6107594_6108952 or NZ_CP016211_1_6728941_6727532

2. Ethanol:NAD+ oxidoreductase, EC 1.1.1.1
   NAD + Ethanol <=> H+ + NADH + Acetaldehyde  (cytosol)
   Genes: NZ_CP016211_1_3667514_3666414

3. Acetaldehyde:NAD+ oxidoreductase, EC 1.2.1.3, 1.1.1.70
   H2O + NAD + Acetaldehyde => 2 H+ + NADH + Acetate  (cytosol)
   Genes: NZ_CP016211_1_13020387_13018873 or NZ_CP016211_1_15517313_15515907 or NZ_CP016211_1_2847230_2848525 or NZ_CP016211_1_6107594_6108952 or NZ_CP016211_1_6728941_6727532

4. S-Adenosyl-L-methionine:catechol O-methyltransferase, EC 2.1.1.6
   S-Adenosyl-L-methionine + Catechol <=> H+ + S-Adenosyl-homocysteine + Guaiacol  (cytosol)

5. S-Adenosyl-L-methionine:phenylethanolamine N-methyltransferase, EC 2.1.1.28
   S-Adenosyl-L-methionine + Arterenol <=> H+ + S-Adenosyl-homocysteine + L-Adrenaline  (cytosol)

6. S-Adenosyl-L-methionine:catechol O-methyltransferase, EC 2.1.1.6
   S-Adenosyl-L-methionine + Arterenol <=> H+ + S-Adenosyl-homocysteine + L-Normetanephrine  (cytosol)

7. S-Adenosyl-L-methionine:catechol O-methyltransferase, EC 2.1.1.6
   S-Adenosyl-L-methionine + L-Adrenaline <=> H+ + S-Adenosyl-homocysteine + L-Metanephrine  (cytosol)

8. S-Adenosyl-L-methionine:catechol O-methyltransferase, EC 2.1.1.6
   S-Adenosyl-L-methionine + Homoprotocatechuate <=> H+ + S-Adenosyl-homocysteine + Homovanillate  (cytosol)

9. S-Adenosyl-L-methionine:phenylethanolamine N-methyltransferase, EC 2.1.1.28
   S-Adenosyl-L-methionine + Phenylethanolamine <=> H+ + S-Adenosyl-homocysteine + N-Methylphenylethanolamine  (cytosol)

10. S-Adenosyl-L-methionine:catechol O-methyltransferase, EC 2.1.1.6
   S-Adenosyl-L-methionine + Dopamine <=> H+ + S-Adenosyl-homocysteine + 3-Methoxytyramine  (cytosol)

11. S-adenosyl-L-methionine:2-Hydroxyestrone O-methyltransferase, EC 2.1.1.6
   S-Adenosyl-L-methionine + 2-Hydroxyestrone <=> H+ + S-Adenosyl-homocysteine + 2-Methoxyestrone  (cytosol)

12. rxn03260, EC 2.1.1.6
   S-Adenosyl-L-methionine + 2-OH-Estradiol <=> H+ + S-Adenosyl-homocysteine + 2-Methoxyestradiol-17beta  (cytosol)

13. S-Adenosyl-L-methionine:catechol O-methyltransferase, EC 2.1.1.6
   S-Adenosyl-L-methionine + 3,4-Dihydroxyphenylethyleneglycol <=> H+ + S-Adenosyl-homocysteine + 3-Methoxy-4-hydroxyphenylethyleneglycol  (cytosol)

14. S-Adenosyl-L-methionine:catechol O-methyltransferase, EC 2.1.1.6
   S-Adenosyl-L-methionine + Dihydroxymandelic acid <=> H+ + S-Adenosyl-homocysteine + Vanillylmandelic acid  (cytosol)

15. 3-Methoxy-4-hydroxyphenylglycolaldehyde:NAD+ oxidoreductase, EC 1.2.1.3, 1.1.1.70
   H2O + NAD + 3-Methoxy-4-hydroxyphenylglycolaldehyde <=> 2 H+ + NADH + Vanillylmandelic acid  (cytosol)
   Genes: NZ_CP016211_1_13020387_13018873 or NZ_CP016211_1_15517313_15515907 or NZ_CP016211_1_2847230_2848525 or NZ_CP016211_1_6107594_6108952 or NZ_CP016211_1_6728941_6727532

16. 3-Methoxytyramine:oxygen oxidoreductase (deaminating) (copper-containing), EC 1.4.3.4, 1.4.3.9
   H2O + O2 + 3-Methoxytyramine => H2O2 + NH3 + 3-Methoxy-4-hydroxyphenylacetaldehyde  (cytosol)
   Genes: NZ_CP016211_1_7279936_7278818

17. L-Metanephrine:oxygen oxidoreductase (deaminating) (flavin-containing), EC 1.4.3.4, 1.4.3.9
   H2O + O2 + L-Metanephrine => H2O2 + Methanamine + 3-Methoxy-4-hydroxyphenylglycolaldehyde  (cytosol)
   Genes: NZ_CP016211_1_7279936_7278818

18. L-Normetanephrine:oxygen oxidoreductase (deaminating) (copper-containing), EC 1.4.3.4, 1.4.3.9
   H2O + O2 + L-Normetanephrine => H2O2 + NH3 + 3-Methoxy-4-hydroxyphenylglycolaldehyde  (cytosol)
   Genes: NZ_CP016211_1_7279936_7278818

19. 4-[(1R)-1-Hydroxy-2-(methylamino)ethyl]-1,2-benzenediol:oxygen oxidoreductase(deaminating)(flavin-containing), EC 1.4.3.4, 1.4.3.9
   H2O + O2 + L-Adrenaline => H2O2 + Methanamine + 3,4-Dihydroxymandelaldehyde  (cytosol)
   Genes: NZ_CP016211_1_7279936_7278818

20. 3,4-Dihydroxyphenylethyleneglycol:NAD+ oxidoreductase, EC 1.1.1.1
   NAD + 3,4-Dihydroxyphenylethyleneglycol <=> H+ + NADH + 3,4-Dihydroxymandelaldehyde  (cytosol)
   Genes: NZ_CP016211_1_3667514_3666414

21. 3,4-Dihydroxymandelaldehyde:NAD+ oxidoreductase, EC 1.2.1.3, 1.1.1.70
   H2O + NAD + 3,4-Dihydroxymandelaldehyde <=> 2 H+ + NADH + Dihydroxymandelic acid  (cytosol)
   Genes: NZ_CP016211_1_13020387_13018873 or NZ_CP016211_1_15517313_15515907 or NZ_CP016211_1_2847230_2848525 or NZ_CP016211_1_6107594_6108952 or NZ_CP016211_1_6728941_6727532

22. 3-aminopropanal:NAD+ oxidoreductase, EC 1.2.1.3, 1.1.1.70
   2 H+ + NADH + beta-Alanine <=> H2O + NAD + 3-Aminopropanal  (cytosol)
   Genes: NZ_CP016211_1_13020387_13018873 or NZ_CP016211_1_14442815_14441388 or NZ_CP016211_1_15517313_15515907 or NZ_CP016211_1_2847230_2848525 or NZ_CP016211_1_6107594_6108952 or NZ_CP016211_1_6728941_6727532

23. Glycerol:NAD+ oxidoreductase, EC 1.1.1.21, 1.1.1.139
   NAD + Glycerol <=> H+ + NADH + D-Glyceraldehyde  (cytosol)
   Genes: NZ_CP016211_1_14617709_14618524 or NZ_CP016211_1_3667514_3666414

24. D-Glyceraldehyde:NAD+ oxidoreductase, EC 1.2.1.3, 1.1.1.70
   H2O + NAD + D-Glyceraldehyde => 2 H+ + NADH + Glycerate  (cytosol)
   Genes: NZ_CP016211_1_13020387_13018873 or NZ_CP016211_1_15517313_15515907 or NZ_CP016211_1_2847230_2848525 or NZ_CP016211_1_6107594_6108952 or NZ_CP016211_1_6728941_6727532

25. 4-Aminobutyraldehyde:NAD+ oxidoreductase, EC 1.2.1.3, 1.1.1.70
   H2O + NADP + 4-Aminobutanal => 2 H+ + NADPH + GABA  (cytosol)
   Genes: NZ_CP016211_1_13020387_13018873 or NZ_CP016211_1_15517313_15515907 or NZ_CP016211_1_2847230_2848525 or NZ_CP016211_1_6107594_6108952 or NZ_CP016211_1_6728941_6727532

26. Retinol:NAD+ oxidoreductase, EC 1.1.1.1
   NAD + Retinol <=> H+ + NADH + Retinal  (cytosol)
   Genes: NZ_CP016211_1_3667514_3666414

27. Tryptamine:oxygen oxidoreductase(deaminating)(flavin-containing), EC 1.4.3.4, 1.4.3.9
   H2O + O2 + Tryptamine => H2O2 + NH3 + Indoleacetaldehyde  (cytosol)
   Genes: NZ_CP016211_1_7279936_7278818

28. Indole-3-acetaldehyde:NAD+ oxidoreductase, EC 1.2.1.3, 1.1.1.70
   H2O + NAD + Indoleacetaldehyde <=> 2 H+ + NADH + Indoleacetate  (cytosol)
   Genes: NZ_CP016211_1_13020387_13018873 or NZ_CP016211_1_15517313_15515907 or NZ_CP016211_1_2847230_2848525 or NZ_CP016211_1_6107594_6108952 or NZ_CP016211_1_6728941_6727532

29. Propane-1,3-diol:NAD+ 1-oxidoreductase, EC 1.1.1.1
   H+ + NADH + Propanal <=> NAD + Optal  (cytosol)
   Genes: NZ_CP016211_1_3667514_3666414

30. Tyramine:oxygen oxidoreductase(deaminating)(flavin-containing), EC 1.4.3.4, 1.4.3.9
   H2O + O2 + Tyramine => H2O2 + NH3 + 4-Hydroxyphenylacetaldehyde  (cytosol)
   Genes: NZ_CP016211_1_7279936_7278818

31. 4-Hydroxyphenylethanol:NAD+ oxidoreductase, EC 1.1.1.90
   NAD + Tyrosol <=> H+ + NADH + 4-Hydroxyphenylacetaldehyde  (cytosol)
   Genes: NZ_CP016211_1_3667514_3666414

32. Aminoacetone:oxygen oxidoreductase(deaminating)(flavin-containing), EC 1.4.3.4, 1.4.3.9
   H2O + O2 + Aminoacetone => H2O2 + NH3 + 2-Oxopropanal  (cytosol)
   Genes: NZ_CP016211_1_7279936_7278818

33. 4-[(1R)-2-Amino-1-hydroxyethyl]-1,2-benzenediol:oxygen oxidoreductase(deaminating)(flavin-containing), EC 1.4.3.4, 1.4.3.9
   H2O + O2 + Arterenol => H2O2 + NH3 + 3,4-Dihydroxymandelaldehyde  (cytosol)
   Genes: NZ_CP016211_1_7279936_7278818

34. 4-aminobutanal:NAD+ 1-oxidoreductase, EC 1.2.1.3, 1.1.1.70
   H2O + NAD + 4-Aminobutanal => 2 H+ + NADH + GABA  (cytosol)
   Genes: NZ_CP016211_1_13020387_13018873 or NZ_CP016211_1_14442815_14441388 or NZ_CP016211_1_15517313_15515907 or NZ_CP016211_1_2847230_2848525 or NZ_CP016211_1_6107594_6108952 or NZ_CP016211_1_6728941_6727532

35. Phenylethylalcohol:NAD+ oxidoreductase, EC 1.1.1.90
   NAD + 2-phenylethanol <=> H+ + NADH + alpha-Tolualdehyde  (cytosol)
   Genes: NZ_CP016211_1_3667514_3666414

36. Phenethylamine:oxygen oxidoreductase (deaminating), EC 1.4.3.4, 1.4.3.9
   H2O + O2 + Phenethylamine => H2O2 + NH3 + alpha-Tolualdehyde  (cytosol)
   Genes: NZ_CP016211_1_7279936_7278818

37. 5-Hydroxytryptamine:oxygen oxidoreductase(deaminating)(flavin-containing), EC 1.4.3.4, 1.4.3.9
   H2O + O2 + Serotonin => H2O2 + NH3 + 5-Hydroxyindoleacetaldehyde  (cytosol)
   Genes: NZ_CP016211_1_7279936_7278818

38. 5-Hydroxyindoleacetaldehyde:NAD+ oxidoreductase, EC 1.2.1.3, 1.1.1.70
   H2O + NAD + 5-Hydroxyindoleacetaldehyde <=> 2 H+ + NADH + 5-Hydroxyindoleacetate  (cytosol)
   Genes: NZ_CP016211_1_13020387_13018873 or NZ_CP016211_1_15517313_15515907 or NZ_CP016211_1_2847230_2848525 or NZ_CP016211_1_6107594_6108952 or NZ_CP016211_1_6728941_6727532

39. 2-Propyn-1-al:NAD+ oxidoreductase, EC 1.2.1.3, 1.1.1.70
   H2O + NAD + 2-Propyn-1-al <=> 2 H+ + NADH + Propynoate  (cytosol)
   Genes: NZ_CP016211_1_13020387_13018873 or NZ_CP016211_1_15517313_15515907 or NZ_CP016211_1_2847230_2848525 or NZ_CP016211_1_6107594_6108952 or NZ_CP016211_1_6728941_6727532

40. D-Glucuronolactone:NAD+ oxidoreductase, EC 1.2.1.3, 1.1.1.70
   2 H2O + NAD + Glucurone => 3 H+ + NADH + D-Glucarate  (cytosol)
   Genes: NZ_CP016211_1_13020387_13018873 or NZ_CP016211_1_15517313_15515907 or NZ_CP016211_1_2847230_2848525 or NZ_CP016211_1_6107594_6108952 or NZ_CP016211_1_6728941_6727532

41. 4-Trimethylammoniobutanal:NAD+ 1-oxidoreductase, EC 1.2.1.3, 1.1.1.70
   H2O + NAD + 4-Trimethylammoniobutanal <=> 2 H+ + NADH + gamma-butyrobetaine  (cytosol)
   Genes: NZ_CP016211_1_13020387_13018873 or NZ_CP016211_1_14442815_14441388 or NZ_CP016211_1_15517310_15515874 or NZ_CP016211_1_2847230_2848525 or NZ_CP016211_1_3995196_3993784 or NZ_CP016211_1_6107579_6108919 or NZ_CP016211_1_6728941_6727532

42. (S)-Methylmalonate semialdehyde:NAD+ oxidoreductase, EC 1.2.1.3, 1.1.1.70
   H2O + NAD + 3-Oxo-2-methylpropanoate <=> 2 H+ + NADH + Methylmalonate  (cytosol)
   Genes: NZ_CP016211_1_13020387_13018873 or NZ_CP016211_1_15517313_15515907 or NZ_CP016211_1_2847230_2848525 or NZ_CP016211_1_6107594_6108952 or NZ_CP016211_1_6728941_6727532

43. N-Acetylputrescine:oxygen oxidoreductase(deaminating)(flavin-containing), EC 1.4.3.4, 1.4.3.9
   H2O + O2 + N-Acetylputrescine => H2O2 + NH3 + N4-Acetylaminobutanal  (cytosol)
   Genes: NZ_CP016211_1_7279936_7278818

44. N4-Acetylaminobutanal:NAD+ oxidoreductase, EC 1.2.1.3, 1.1.1.70
   H2O + NAD + N4-Acetylaminobutanal <=> 2 H+ + NADH + 4-Acetamidobutanoate  (cytosol)
   Genes: NZ_CP016211_1_13020387_13018873 or NZ_CP016211_1_15517313_15515907 or NZ_CP016211_1_2847230_2848525 or NZ_CP016211_1_6107594_6108952 or NZ_CP016211_1_6728941_6727532

45. Imidazole acetaldehyde:NAD+ oxidoreductase, EC 1.2.1.3, 1.1.1.70
   H2O + NAD + Imidazole acetaldehyde <=> 2 H+ + NADH + 4-Imidazoleacetate  (cytosol)
   Genes: NZ_CP016211_1_13020387_13018873 or NZ_CP016211_1_15517313_15515907 or NZ_CP016211_1_2847230_2848525 or NZ_CP016211_1_6107594_6108952 or NZ_CP016211_1_6728941_6727532

46. 4-(2-Aminoethyl)-1,2-benzenediol:oxygen oxidoreductase(deaminating)(flavin-containing), EC 1.4.3.4, 1.4.3.9
   H2O + O2 + Dopamine => H2O2 + NH3 + Protocatechuatealdehyde  (cytosol)
   Genes: NZ_CP016211_1_7279936_7278818

47. 3,4-Dihydroxyphenylacetaldehyde:NAD+ oxidoreductase, EC 1.2.1.3, 1.1.1.70
   H2O + NAD + Protocatechuatealdehyde <=> 2 H+ + NADH + Homoprotocatechuate  (cytosol)
   Genes: NZ_CP016211_1_13020387_13018873 or NZ_CP016211_1_15517313_15515907 or NZ_CP016211_1_2847230_2848525 or NZ_CP016211_1_6107594_6108952 or NZ_CP016211_1_6728941_6727532

48. N-Methylhistamine:oxygen oxidoreductase (deaminating) (copper-containing), EC 1.4.3.4, 1.4.3.9
   H2O + O2 + 3-Methylhistamine => H2O2 + NH3 + Methylimidazoleacetaldehyde  (cytosol)
   Genes: NZ_CP016211_1_7279936_7278818

49. rxn03282, EC 1.1.1.1
   NAD + 5beta-Cholestane-3alpha,7alpha,26-triol <=> H+ + NADH + 3alpha,7alpha-Dihydroxy-5beta-cholestan-26-al  (cytosol)
   Genes: NZ_CP016211_1_3667514_3666414

50. 3alpha,7alpha-Dihydroxy-5beta-cholestan-26-al:NAD+ oxidoreductase, EC 1.2.1.3, 1.1.1.70
   H2O + NAD + 3alpha,7alpha-Dihydroxy-5beta-cholestan-26-al <=> 2 H+ + NADH + 3alpha,7alpha-Dihydroxy-5beta-cholestanate  (cytosol)
   Genes: NZ_CP016211_1_13020387_13018873 or NZ_CP016211_1_15517313_15515907 or NZ_CP016211_1_2847230_2848525 or NZ_CP016211_1_6107594_6108952 or NZ_CP016211_1_6728941_6727532

51. 3-Hydroxykynurenamine:oxygen oxidoreductase(deaminating)(flavin-containing), EC 1.4.3.4, 1.4.3.9
   O2 + 3-Hydroxykynurenamine => H2O2 + NH3 + Quinoline-4,8-diol  (cytosol)
   Genes: NZ_CP016211_1_7279936_7278818

52. 5-Hydroxykynurenamine:oxygen oxidoreductase(deaminating)(flavin-containing), EC 1.4.3.4, 1.4.3.9
   O2 + 5-Hydroxykynurenamine => H2O2 + NH3 + Quinoline-4,6-diol  (cytosol)
   Genes: NZ_CP016211_1_7279936_7278818

53. Chloroacetaldehyde:NAD+ oxidoreductase, EC 1.2.1.3, 1.1.1.70
   H2O + NAD + 2-Chloroethanal <=> 2 H+ + NADH + Chloroacetic acid  (cytosol)
   Genes: NZ_CP016211_1_13020387_13018873 or NZ_CP016211_1_15517313_15515907 or NZ_CP016211_1_2847230_2848525 or NZ_CP016211_1_6107594_6108952 or NZ_CP016211_1_6728941_6727532

54. 3-Methylbutanol:NAD(P) oxidoreductase, EC 1.1.1.1
   NAD + Isoamyl alcohol <=> H+ + NADH + 3-Methylbutanal  (cytosol)
   Genes: NZ_CP016211_1_3667514_3666414

55. Aldehyde:NAD+ oxidoreductase, EC 1.2.1.3, 1.1.1.70
   H2O + NAD + Perillaldehyde <=> 2 H+ + NADH + Perillic acid  (cytosol)
   Genes: NZ_CP016211_1_13020387_13018873 or NZ_CP016211_1_15517313_15515907 or NZ_CP016211_1_2847230_2848525 or NZ_CP016211_1_6107594_6108952 or NZ_CP016211_1_6728941_6727532

56. 1-hydroxymethylnaphthalene:NAD+ oxidoreductase, EC 1.1.1.1
   NAD + 1-Naphthalenemethanol <=> H+ + NADH + 1-Naphthaldehyde  (cytosol)
   Genes: NZ_CP016211_1_3667514_3666414

57. (2-naphthyl)methanol:NAD+ oxidoreductase, EC 1.1.1.1
   NAD + (2-Naphthyl)methanol <=> H+ + NADH + 2-Naphthaldehyde  (cytosol)
   Genes: NZ_CP016211_1_3667514_3666414

58. Trichloroethanol:NAD+ oxidoreductase, EC 1.1.1.1
   H+ + NADH + Chloral hydrate => H2O + NAD + Trichloroethanol  (cytosol)
   Genes: NZ_CP016211_1_3667514_3666414

59. 1-octanal dehydrogenase (NAD+), EC 1.2.1.3, 1.1.1.70
   H2O + NAD + octanal <=> 2 H+ + NADH + octanoate  (cytosol)
   Genes: NZ_CP016211_1_13020387_13018873 or NZ_CP016211_1_15517313_15515907 or NZ_CP016211_1_2847230_2848525 or NZ_CP016211_1_6107594_6108952 or NZ_CP016211_1_6728941_6727532

60. fatty aldehyde dehydrogenase, EC 1.2.1.3, 1.1.1.70
   H2O + NAD + 1-Octanal <=> 2 H+ + NADH + octanoate  (cytosol)
   Genes: NZ_CP016211_1_13020387_13018873 or NZ_CP016211_1_15517313_15515907 or NZ_CP016211_1_2847230_2848525 or NZ_CP016211_1_6107594_6108952 or NZ_CP016211_1_6728941_6727532

61. alcophosphamide:NAD+ oxidoreductase, EC 1.1.1.1
   H+ + NADH + Aldophosphamide <=> NAD + Alcophosphamide  (cytosol)
   Genes: NZ_CP016211_1_3667514_3666414

62. 2-phenyl-1,3-propanediol monocarbamate:NAD+ oxidoreductase, EC 1.1.1.1
   NAD + 2-Phenyl-1,3-propanediol monocarbamate <=> H+ + NADH + 3-Carbamoyl-2-phenylpropionaldehyde  (cytosol)
   Genes: NZ_CP016211_1_3667514_3666414

63. 4-hydroxy-5-phenyltetrahydro-1,3-oxazin-2-one:NAD+ oxidoreductase, EC 1.1.1.1
   NAD + 4-Hydroxy-5-phenyltetrahydro-1,3-oxazin-2-one <=> H+ + NADH + 5-Phenyl-1,3-oxazinane-2,4-dione  (cytosol)
   Genes: NZ_CP016211_1_3667514_3666414

64. didemethylcitalopram:oxygen oxidoreductase(deaminating)(flavin-containing), EC 1.4.3.4, 1.4.3.9
   H2O + O2 + Didemethylcitalopram => H2O2 + NH3 + Citalopram aldehyde  (cytosol)
   Genes: NZ_CP016211_1_7279936_7278818

65. Citalopram:oxygen oxidoreductase(deaminating)(flavin-containing), EC 1.4.3.4, 1.4.3.9
   H2O + O2 + Citalopram => H2O2 + Citalopram aldehyde + (CH3)2NH  (cytosol)
   Genes: NZ_CP016211_1_7279936_7278818

66. Demethylcitalopram:oxygen oxidoreductase(deaminating)(flavin-containing), EC 1.4.3.4, 1.4.3.9
   H2O + O2 + Demethylcitalopram => H2O2 + Methanamine + Citalopram aldehyde  (cytosol)
   Genes: NZ_CP016211_1_7279936_7278818

67. trans-3-Chloro-2-propene-1-ol:NAD+ oxidoreductase, EC 1.1.1.1
   NAD + trans-3-Chloro-2-propene-1-ol <=> H+ + NADH + 3-Chloroallyl aldehyde  (cytosol)
   Genes: NZ_CP016211_1_3667514_3666414

68. cis-3-Chloro-2-propene-1-ol:NAD+ oxidoreductase, EC 1.1.1.1
   NAD + cis-3-Chloro-2-propene-1-ol <=> H+ + NADH + cis-3-Chloroallyl aldehyde  (cytosol)
   Genes: NZ_CP016211_1_3667514_3666414

69. 3-Butyn-1-al:NAD+ oxidoreductase, EC 1.2.1.3, 1.1.1.70
   H2O + NAD + 3-Butyn-1-al <=> 2 H+ + NADH + 3-Butynoate  (cytosol)
   Genes: NZ_CP016211_1_13020387_13018873 or NZ_CP016211_1_15517313_15515907 or NZ_CP016211_1_2847230_2848525 or NZ_CP016211_1_6107594_6108952 or NZ_CP016211_1_6728941_6727532

Genes: NZ_CP016211_1_13020387_13018873, NZ_CP016211_1_14442815_14441388, NZ_CP016211_1_15517313_15515907, NZ_CP016211_1_2847230_2848525, NZ_CP016211_1_6107594_6108952, NZ_CP016211_1_6728941_6727532, NZ_CP016211_1_3667514_3666414, NZ_CP016211_1_14617709_14618524, NZ_CP016211_1_7279936_7278818, NZ_CP016211_1_15517310_15515874, NZ_CP016211_1_3995196_3993784, NZ_CP016211_1_6107579_6108919

Subsystem: noradrenaline and adrenaline degradation